Gut microbiome atlas model msp_1326: Biosynthesis of unsaturated fatty acids
Organism: unclassified Mitsuokella (metagenomic species pangenome msp_1326)
6 reactions.
The model file names no subsystems; reactions are grouped by the subsystem or pathway that their identifiers have in BiGG, VMH, KEGG or MetaCyc, so a group may be only a fragment of its pathway.

1. rxn07573, EC 1.1.1.-
   NADPH + H+ + 3-Oxostearoyl-CoA => NADP + 3-Hydroxystearoyl-CoA  (cytosol)

2. fatty-acid-CoA thioesterase (octadecanoate) (rxn08444), EC 3.1.2.2
   H2O + strcoa => CoA + H+ + ocdca  (cytosol)

3. Oleoyl-CoA hydrolase (rxn11711), EC 3.1.2.2
   H2O + Oleoyl-CoA => CoA + H+ + Oleate  (cytosol)

4. Linoleoyl-CoA hydrolase (rxn11712), EC 3.1.2.2
   H2O + Linoleoyl-CoA => CoA + H+ + Linoleate  (cytosol)

5. rxn11713, EC 3.1.2.2
   H2O + alpha-Linolenoyl-CoA => CoA + H+ + Linolenate  (cytosol)

6. rxn11716, EC 3.1.2.2
   H2O + gamma-Linolenoyl-CoA => CoA + H+ + Gamolenic acid  (cytosol)